Organism: Paenibacillus pectinilyticus. Proteins placed by automatic annotation (unreviewed entries).

Sub-pathway: isopentenyl diphosphate from 1-deoxy-D-xylulose 5-phosphate
Step 1 of 6: 1-deoxy-D-xylulose-5-phosphate reductoisomerase (EC 1.1.1.267). Genes: dxr (A8709_19595, A0A1C1A070)
  2-C-methyl-D-erythritol 4-phosphate + NADP(+) = 1-deoxy-D-xylulose 5-phosphate + NADPH + H(+) [RHEA:13717]
Step 2 of 6: 2-C-methyl-D-erythritol 4-phosphate cytidylyltransferase (EC 2.7.7.60). Genes: ispD (A8709_03785, A0A1C0ZRX7)
  2-C-methyl-D-erythritol 4-phosphate + CTP + H(+) = 4-CDP-2-C-methyl-D-erythritol + diphosphate [RHEA:13429]
Step 3 of 6: 4-(cytidine 5'-diphospho)-2-C-methyl-D-erythritol kinase (EC 2.7.1.148). Genes: ispE (A8709_01015, A0A1C0ZYN4)
  4-CDP-2-C-methyl-D-erythritol + ATP = 4-CDP-2-C-methyl-D-erythritol 2-phosphate + ADP + H(+) [RHEA:18437]
Step 4 of 6: 2-C-methyl-D-erythritol 2,4-cyclodiphosphate synthase (EC 4.6.1.12). Genes: ispF (A8709_03790, A0A1C0ZRY7)
  4-CDP-2-C-methyl-D-erythritol 2-phosphate = 2-C-methyl-D-erythritol 2,4-cyclic diphosphate + CMP [RHEA:23864]
Step 5 of 6: (E)-4-hydroxy-3-methylbut-2-enyl-diphosphate synthase (flavodoxin) (EC 1.17.7.3). Genes: ispG (A8709_12270, A0A1C1A2X7)
  (2E)-4-hydroxy-3-methylbut-2-enyl diphosphate + oxidized [flavodoxin] + H2O + 2 H(+) = 2-C-methyl-D-erythritol 2,4-cyclic diphosphate + reduced [flavodoxin] [RHEA:43604]
Step 6 of 6: 4-hydroxy-3-methylbut-2-enyl diphosphate reductase (EC 1.17.7.4). Genes: ispH (A8709_22760, A0A1C0ZRH9)
  isopentenyl diphosphate + 2 oxidized [2Fe-2S]-[ferredoxin] + H2O = (2E)-4-hydroxy-3-methylbut-2-enyl diphosphate + 2 reduced [2Fe-2S]-[ferredoxin] + 2 H(+) [RHEA:24488]
  dimethylallyl diphosphate + 2 oxidized [2Fe-2S]-[ferredoxin] + H2O = (2E)-4-hydroxy-3-methylbut-2-enyl diphosphate + 2 reduced [2Fe-2S]-[ferredoxin] + 2 H(+) [RHEA:24825]

Pathway: isopentenyl diphosphate biosynthesis via DXP pathway (isoprenoid biosynthesis) in Paenibacillus pectinilyticus.
